Lipopolysaccharide biosynthesis in Acidihalobacter ferrooxydans

Class: Bacterial outer membrane biogenesis. Proteins placed by automatic annotation (unreviewed entries).

Member: 3-deoxy-8-phosphooctulonate synthase (EC 2.5.1.55). Genes: kdsA (BW247_09500, A0A1P8UHI6)
  D-arabinose 5-phosphate + phosphoenolpyruvate + H2O = 3-deoxy-alpha-D-manno-2-octulosonate-8-phosphate + phosphate [RHEA:14053]
Member: Kdo2-lipid IVA acyltransferase (EC 2.3.1.241). Genes: lpxL (BW247_12510, A0A1P8UJ14)
  an alpha-Kdo-(2->4)-alpha-Kdo-(2->6)-lipid IVA + a fatty acyl-[ACP] = an alpha-Kdo-(2->4)-alpha-Kdo-(2->6)-(acyl)-lipid IVA + holo-[ACP] [RHEA:69396]
